Starch and sucrose metabolism in unclassified Veillonellaceae (metagenomic species pangenome msp_0406)
Subsystem of Gut microbiome atlas model msp_0406, a genome-scale metabolic model of unclassified Veillonellaceae (metagenomic species pangenome msp_0406). It holds 12 reactions.
The model file names no subsystems; reactions are grouped by the subsystem or pathway that their identifiers have in BiGG, VMH, KEGG or MetaCyc, so a group may be only a fragment of its pathway.

- UDPglucuronate <-> UDPgalacturonate in the cytosol. UDPglucuronate 4-epimerase (EC 5.1.3.6), no gene assigned.
- beta-D-Glucose 1-phosphate <-> beta-D-Glucose 6-phosphate in the cytosol. beta-D-Glucose 1-phosphate 1,6-phosphomutase (EC 5.4.2.6), no gene assigned.
- H+ + Sucrose + Protein N-pros-phosphohistidine -> 6-Phosphosucrose + Protein histidine in the cytosol. Protein-N(pai)-phosphohistidine:sugar N(pai)-phosphotransferase (EC 2.7.1.69), no gene assigned.
- Phosphate + H+ + Starch <-> Glucose-1-phosphate + Amylose in the cytosol. 1,4-alpha-D-Glucan:orthophosphate alpha-D-glucosyltransferase (EC 2.4.1.1), no gene assigned.
- ATP + Glucose-1-phosphate <-> PPi + ADPglucose in the cytosol. ATP:alpha-D-glucose-1-phosphate adenyltransferase (EC 2.7.7.27), no gene assigned.
- H+ + TRHL + Protein N-pros-phosphohistidine -> Trehalose 6-phosphate + Protein histidine in the cytosol. rxn11965 (EC 2.7.1.69), no gene assigned.
- Starch -> 4 D-Glucose + Maltose in the cytosol. 1,4-alpha-D-Glucan maltohydrolase (EC 3.2.1.2), no gene assigned.
- Maltose + Amylotriose <-> D-Glucose + Maltotetraose in the cytosol. Amylomaltase (maltotriose) (EC 2.4.1.25), no gene assigned.
- Maltose + Maltotetraose <-> D-Glucose + Maltopentaose in the cytosol. Amylomaltase (maltotetraose) (EC 2.4.1.25), no gene assigned.
- Maltose + Maltopentaose <-> D-Glucose + Maltohexaose in the cytosol. Amylomaltase (maltopentaose) (EC 2.4.1.25), no gene assigned.
- H2O + Maltose -> 2 D-Glucose in the cytosol. alpha-D-Glucoside glucohydrolase (EC 3.2.1.20), no gene assigned.
- H+ + Maltose + Protein N-pros-phosphohistidine -> maltose-6-phosphate + Protein histidine in the cytosol. Protein-N(pai)-phosphohistidine:sugar N(pai)-phosphotransferase (EC 2.7.1.69), no gene assigned.